CMP-3-deoxy-D-manno-octulosonate biosynthesis in Rhizobium altiplani

Class: Nucleotide-sugar biosynthesis. Proteins placed by automatic annotation (unreviewed entries).

Sub-pathway: CMP-3-deoxy-D-manno-octulosonate from 3-deoxy-D-manno-octulosonate and CTP
Step 1 of 1: 3-deoxy-manno-octulosonate cytidylyltransferase (EC 2.7.7.38). Genes: kdsB (AS026_23305, A0A109J2V4)
  3-deoxy-alpha-D-manno-oct-2-ulosonate + CTP = CMP-3-deoxy-beta-D-manno-octulosonate + diphosphate [RHEA:23448]
